A KEGG organism pathway
Organism: Helicobacter pylori 26695 (Prokaryotes > Bacteria > Campylobacterota > Helicobacter)
Derived from the reference map by orthology, which does not show that the pathway is active here.

Reactions:
* Acrylamide => Acrylic acid. Acrylic acid + Ammonia <=> Acrylamide + H2O (R05551, EC 3.5.1.4). Catalysed by amidase: HP_0294.
* 2-Phenylacetamide => Phenylacetic acid. 2-Phenylacetamide + H2O <=> Phenylacetic acid + Ammonia (R02540, EC 3.5.1.4). Catalysed by amidase: HP_0294.

The pathway described above: Styrene degradation - Helicobacter pylori 26695
KEGG pathway hpy00643
Class: Metabolism > Xenobiotics biodegradation and metabolism
